A KEGG organism pathway
Organism: Puntigrus tetrazona (Sumatra barb) (Eukaryotes > Animals > Fishes > Cypriniformes)
Genes are placed on KEGG's reference pathway by orthology. The organism may not use every step.

Reactions
* Malonyl-[acp] methyl ester => 3-Ketoglutaryl-[acp] methyl ester. Malonyl-[acp] methyl ester + Malonyl-[acyl-carrier protein] <=> 3-Ketoglutaryl-[acp] methyl ester + CO2 + Acyl-carrier protein (R10115, EC 2.3.1.179). Catalysed by 3-oxoacyl-[acyl-carrier-protein] synthase II: oxsm (122335134).
* Glutaryl-[acp] methyl ester => 3-Ketopimeloyl-[acp] methyl ester. Glutaryl-[acp] methyl ester + Malonyl-[acyl-carrier protein] <=> 3-Ketopimeloyl-[acp] methyl ester + CO2 + Acyl-carrier protein (R10119, EC 2.3.1.179). Catalysed by 3-oxoacyl-[acyl-carrier-protein] synthase II: oxsm.
* Biotin => Biotinyl-5'-AMP. ATP + Biotin <=> Diphosphate + Biotinyl-5'-AMP (R01074, EC 6.3.4.10, 6.3.4.11, 6.3.4.15, 6.3.4.9). Catalysed by biotin---protein ligase: hlcs (122333922).
* Biotinyl-5'-AMP => Holo-[carboxylase]. Biotinyl-5'-AMP + Apo-[carboxylase] <=> AMP + Holo-[carboxylase] (R05145, EC 6.3.4.10, 6.3.4.11, 6.3.4.15, 6.3.4.9). Catalysed by biotin---protein ligase: hlcs.
* Biocytin => L-Lysine + Biotin. Biocytin + H2O <=> Biotin + L-Lysine (R01077, EC 3.5.1.12). Catalysed by biotinidase: btd (122335192).

The pathway described above: Biotin metabolism - Puntigrus tetrazona (Sumatra barb)
KEGG pathway ptet00780
Class: Metabolism > Metabolism of cofactors and vitamins

Biotin (vitamin H or vitamin B7) is the essential cofactor of biotin-dependent carboxylases, such as pyruvate carboxylase and acetyl-CoA carboxylase. Mammals cannot synthesize biotin, while in bacteria, fungi, and plants it is synthesized from pimelate thioester through different pathways. In E. coli and many organisms, pimelate thioester is derived from malonyl-ACP. The pathway starts with the methylation to malonyl-ACP methyl ester, followed by the fatty acid chain elongation cycle to form pimeloyl-ACP methyl ester, which is then demethylated to form pimeloyl-ACP. Pimeloyl-ACP is converted to biotin through the final four steps in the biotin bicyclic ring assembly, which are conserved among biotin-producing organisms. In B. subtilis, biotin is derived from pimeloyl-ACP formed by oxidative cleavage of long-chain acyl-ACPs. Some bacteria synthesize biotin from pimeloyl-CoA derived from pimelate. Biotin is covalently attached to biotin-dependent carboxylase by biotin protein ligase, also known as holocarboxylase synthase in mammals, to form an active holocarboxylase. After degradation of the biotinylated carboxylase into biocytin, it is further degraded by biotinidase to release free biotin, which is recycled in holocarboxylase synthesis. Biotin is catabolized by beta-oxidation of the valeric acid side chain or oxidation of sulfur in the heterocyclic ring.
